EMBL GEMs Microvirgula aerodenitrificans DSM 15089: Butanoate metabolism
Organism: Microvirgula aerodenitrificans DSM 15089
5 reactions and 3 genes.
The model file names no subsystems; reactions are grouped by the subsystem or pathway that their identifiers have in BiGG, VMH, KEGG or MetaCyc, so a group may be only a fragment of its pathway.

1. Acetoin dehydrogenase (ACTD), EC 1.1.1.303
   NAD+ + R Acetoin → H+ + NADH + Diacetyl  (cytosol)
   Genes: WP_036386144.1

2. Acetoin dehydrogenase (ACTDa)
   NADP+ + R Acetoin → H+ + NADPH + Diacetyl  (cytosol)
   Genes: WP_036386144.1

3. Butyrate kinase (BUTKr), EC 2.7.2.7
   ATP + Butyrate (n-C4:0) → ADP + Butanoyl phosphate  (cytosol)

4. Phosphate butyryltransferase (PBUTT), EC 2.3.1.19
   Butanoyl-CoA + Phosphate ⇌ CoA + Butanoyl phosphate  (cytosol)
   Genes: WP_028499950.1

5. HCO3 equilibration reaction (HCO3E), EC 4.2.1.1
   CO2 + H2O ⇌ H+ + Bicarbonate  (cytosol)
   Genes: WP_028500105.1 (can also be spontaneous)

Genes: WP_036386144.1, WP_028500105.1, WP_028499950.1